# O-Antigen nucleotide sugar biosynthesis - Tepidibacter hydrothermalis
KEGG pathway thyr00541
Organism: Tepidibacter hydrothermalis (Prokaryotes > Bacteria > Clostridia > Tepidibacter)
Derived from the reference map by orthology, which does not show that the pathway is active here.
Class: Metabolism > Glycan biosynthesis and metabolism

dTDP-L-Rha biosynthesis, Glc-1P => dTDP-L-Rha (module M00793, complete in this genome)
1. D-Glucose 1-phosphate => dTDP-glucose. dTTP + D-Glucose 1-phosphate <=> Diphosphate + dTDP-glucose (R02328, EC 2.7.7.24). Catalysed by glucose-1-phosphate thymidylyltransferase: rfbA (P4S50_04770).
2. dTDP-glucose => dTDP-4-oxo-6-deoxy-D-glucose. dTDP-glucose <=> dTDP-4-oxo-6-deoxy-D-glucose + H2O (R06513, EC 4.2.1.46). Catalysed by dTDP-glucose 4,6-dehydratase: rfbB (P4S50_04760).
3. dTDP-4-oxo-6-deoxy-D-glucose <=> dTDP-4-dehydro-beta-L-rhamnose (R06514, EC 5.1.3.13). Catalysed by dTDP-4-dehydrorhamnose 3,5-epimerase: rfbC (P4S50_04765).
4. dTDP-4-dehydro-beta-L-rhamnose => dTDP-L-rhamnose. dTDP-L-rhamnose + NADP+ <=> dTDP-4-dehydro-beta-L-rhamnose + NADPH + H+ (R02777, EC 1.1.1.133). Catalysed by dTDP-4-dehydrorhamnose reductase: rfbD (P4S50_04755).

Further reactions
* UDP-glucose => UDP-glucuronate. UDP-glucose + H2O + 2 NAD+ <=> UDP-glucuronate + 2 NADH + 2 H+ (R00286, EC 1.1.1.22). Catalysed by UDPglucose 6-dehydrogenase: P4S50_04675.
* UDP-2-acetamido-2,6-dideoxy-beta-L-arabino-hexos-4-ulose <=> UDP-2-acetamido-2,6-dideoxy-beta-L-lyxo-4-hexulose (R12553, EC 1.1.1.367). Catalysed by UDP-2-acetamido-2,6-beta-L-arabino-hexul-4-ose reductase: P4S50_04810.
* UDP-2-acetamido-2,6-dideoxy-beta-L-lyxo-4-hexulose => UDP-2-acetamido-2,6-dideoxy-beta-L-talose. UDP-2-acetamido-2,6-dideoxy-beta-L-lyxo-4-hexulose + NADPH + H+ <=> UDP-2-acetamido-2,6-dideoxy-beta-L-talose + NADP+ (R12552, EC 1.1.1.367). Catalysed by UDP-2-acetamido-2,6-beta-L-arabino-hexul-4-ose reductase: P4S50_04810.
* UDP-N-acetyl-alpha-D-glucosamine <=> UDP-N-acetyl-D-mannosamine (R00420, EC 5.1.3.14). Catalysed by UDP-N-acetylglucosamine 2-epimerase (non-hydrolysing): wecB (P4S50_00580).
* D-Glucose 1-phosphate <=> UDP-glucose. UTP + D-Glucose 1-phosphate <=> Diphosphate + UDP-glucose (R00289, EC 2.7.7.9). Catalysed by UTP--glucose-1-phosphate uridylyltransferase: galU (P4S50_00335), galU (P4S50_06090).
* N-Acetyl-alpha-D-glucosamine 1-phosphate => UDP-N-acetyl-alpha-D-glucosamine. UTP + N-Acetyl-alpha-D-glucosamine 1-phosphate <=> Diphosphate + UDP-N-acetyl-alpha-D-glucosamine (R00416, EC 2.7.7.23). Catalysed by bifunctional UDP-N-acetylglucosamine pyrophosphorylase / glucosamine-1-phosphate N-acetyltransferase: glmU (P4S50_19855).

Modules complete in this genome
* dTDP-L-Rha biosynthesis, Glc-1P => dTDP-L-Rha (M00793)
